A KEGG organism pathway
Organism: Streptomyces formicae (Prokaryotes > Bacteria > Actinomycetota > Streptomyces)
Derived from the reference map by orthology, which does not show that the pathway is active here.

[Genes]
  KY5_7094: Alpha-methylacyl-CoA racemase [K01796; EC 5.1.99.4]
  KY5_8084c: Phytanoyl-CoA dioxygenase, peroxisomal precursor [K00477; EC 1.14.11.18]
  KY5_6075c: putative acyl-CoA oxidase [K00232; EC 1.3.3.6]
  KY5_0026c: hypothetical protein [K01897; EC 6.2.1.3]
  KY5_1551c: Long-chain-fatty-acid--CoA ligase [K01897; EC 6.2.1.3]
  KY5_2116: Long-chain-fatty-acid--CoA ligase [K01897; EC 6.2.1.3]
  KY5_2677c: Long-chain-fatty-acid--CoA ligase [K01897; EC 6.2.1.3]
  KY5_2837c: Long-chain-fatty-acid--CoA ligase [K01897; EC 6.2.1.3]
  KY5_4627: Long-chain-fatty-acid--CoA ligase [K01897; EC 6.2.1.3]
  KY5_6904c: Long-chain-fatty-acid--CoA ligase [K01897; EC 6.2.1.3]
  KY5_7307: Long-chain-fatty-acid--CoA ligase [K01897; EC 6.2.1.3]
  KY5_7668: Long-chain-fatty-acid--CoA ligase [K01897; EC 6.2.1.3]
  KY5_8137: Long-chain-fatty-acid--CoA ligase [K01897; EC 6.2.1.3]
  KY5_5306: NADH pyrophosphatase [K03426; EC 3.6.1.22]
  KY5_0500: Alkyldihydroxyacetonephosphate synthase [K00803; EC 2.5.1.26]
  KY5_0606c: Mevalonate kinase [K00869; EC 2.7.1.36]
  KY5_0746c: Serine--glyoxylate aminotransferase [K00830; EC 2.6.1.44, 2.6.1.45, 2.6.1.51]
  KY5_1371c: Isocitrate dehydrogenase [NADP], Monomeric isocitrate dehydrogenase [NADP] [K00031; EC 1.1.1.42]
  KY5_2918: Hydroxymethylglutaryl-CoA lyase [K01640; EC 4.1.3.4]
  KY5_5164c: Catalase [K03781; EC 1.11.1.6]
  KY5_5332: Catalase [K03781; EC 1.11.1.6]
  KY5_6536c: Catalase [K03781; EC 1.11.1.6]
  KY5_6861c: Catalase [K03781; EC 1.11.1.6]
  KY5_2419c: hypothetical protein [K04565; EC 1.15.1.1]
  KY5_2762: superoxide dismutase [Fe-Zn] [K04564; EC 1.15.1.1]

The pathway described above: Peroxisome - Streptomyces formicae
KEGG pathway sfk04146
Class: Cellular Processes > Transport and catabolism
